# Valine, leucine and isoleucine degradation - Nocardiopsis exhalans
KEGG pathway nex00280
Organism: Nocardiopsis exhalans (Prokaryotes > Bacteria > Actinomycetota > Nocardiopsis)
The steps and any description are KEGG's general ones. This genome's genes are matched to them by orthology.
Class: Metabolism > Amino acid metabolism

## Propanoyl-CoA metabolism, propanoyl-CoA => succinyl-CoA (module M00741, complete in this genome)
(1) Propanoyl-CoA => (S)-Methylmalonyl-CoA. ATP + Propanoyl-CoA + HCO3- <=> ADP + Orthophosphate + (S)-Methylmalonyl-CoA (R01859, EC 6.4.1.3). Catalysed by acetyl-CoA/propionyl-CoA/long-chain acyl-CoA carboxylase, biotin carboxylase, biotin carboxyl carrier protein: NE857_29205; propionyl-CoA/long-chain acyl-CoA carboxylase carboxyl transferase subunit: NE857_29195; acyl-CoA carboxylase epsilon subunit: NE857_29200.
(2) (S)-Methylmalonyl-CoA <=> (R)-Methylmalonyl-CoA. (R)-Methylmalonyl-CoA <=> (S)-Methylmalonyl-CoA (R02765, EC 5.1.99.1). Catalysed by methylmalonyl-CoA/ethylmalonyl-CoA epimerase: mce (NE857_08020).
(3) (R)-Methylmalonyl-CoA <=> Succinyl-CoA (R00833, EC 5.4.99.2). Catalysed by methylmalonyl-CoA mutase: scpA (NE857_32420), NE857_32425.

## Leucine degradation, leucine => acetoacetate + acetyl-CoA (module M00036, partly present)
(1) L-Leucine <=> 4-Methyl-2-oxopentanoate. L-Leucine + 2-Oxoglutarate <=> 4-Methyl-2-oxopentanoate + L-Glutamate (R01090, EC 2.6.1.42). Catalysed by branched-chain amino acid aminotransferase: NE857_06950, NE857_24255.
(2) 4-Methyl-2-oxopentanoate + Enzyme N6-(lipoyl)lysine => [Dihydrolipoyllysine-residue (2-methylpropanoyl)transferase] S-(3-methylbutanoyl)dihydrolipoyllysine. 4-Methyl-2-oxopentanoate + Thiamin diphosphate <=> 3-Methyl-1-hydroxybutyl-ThPP + CO2 (R07601, EC 1.2.4.4). Catalysed by 2-oxoisovalerate dehydrogenase E1 component subunit alpha: pdhA (NE857_00725), NE857_11010, NE857_24080, pdhA (NE857_32925); 2-oxoisovalerate dehydrogenase E1 component subunit beta: NE857_00720, NE857_11005, NE857_24075, NE857_32920. Then: 3-Methyl-1-hydroxybutyl-ThPP + Enzyme N6-(lipoyl)lysine <=> [Dihydrolipoyllysine-residue (2-methylpropanoyl)transferase] S-(3-methylbutanoyl)dihydrolipoyllysine + Thiamin diphosphate (R07602, EC 1.2.4.4). Catalysed by 2-oxoisovalerate dehydrogenase E1 component subunit alpha: pdhA, NE857_11010, NE857_24080; 2-oxoisovalerate dehydrogenase E1 component subunit beta: NE857_00720, NE857_11005, NE857_24075, NE857_32920.
(3) [Dihydrolipoyllysine-residue (2-methylpropanoyl)transferase] S-(3-methylbutanoyl)dihydrolipoyllysine => 3-Methylbutanoyl-CoA + Enzyme N6-(dihydrolipoyl)lysine. 3-Methylbutanoyl-CoA + Enzyme N6-(dihydrolipoyl)lysine <=> CoA + [Dihydrolipoyllysine-residue (2-methylpropanoyl)transferase] S-(3-methylbutanoyl)dihydrolipoyllysine (R04097, EC 2.3.1.168). Catalysed by 2-oxoisovalerate dehydrogenase E2 component (dihydrolipoyl transacylase): NE857_00715, NE857_11000, NE857_32915.
(4) Enzyme N6-(dihydrolipoyl)lysine => Enzyme N6-(lipoyl)lysine. Enzyme N6-(dihydrolipoyl)lysine + NAD+ <=> Enzyme N6-(lipoyl)lysine + NADH + H+ (R07618, EC 1.8.1.4). Catalysed by dihydrolipoyl dehydrogenase: lpdA (NE857_23720), lpdA (NE857_33340).
(5) From the product of step 3: 3-Methylbutanoyl-CoA => 3-Methylcrotonyl-CoA. 3-Methylbutanoyl-CoA + FAD <=> 3-Methylcrotonyl-CoA + FADH2 (R04095, EC 1.3.8.7). Catalysed by acyl-CoA dehydrogenase: NE857_04130, NE857_20880, NE857_24585, NE857_25355, NE857_25410.
(6) 3-Methylcrotonyl-CoA => 3-Methylglutaconyl-CoA. ATP + 3-Methylcrotonyl-CoA + HCO3- <=> ADP + Orthophosphate + 3-Methylglutaconyl-CoA (R04138, EC 6.4.1.4). Catalysed by 3-methylcrotonyl-CoA carboxylase alpha subunit: NE857_24200; 3-methylcrotonyl-CoA carboxylase beta subunit: NE857_24195.
(7) 3-Methylglutaconyl-CoA <=> (S)-3-Hydroxy-3-methylglutaryl-CoA. Reaction R02085. No gene is listed for this step.
(8) (S)-3-Hydroxy-3-methylglutaryl-CoA => Acetoacetate. (S)-3-Hydroxy-3-methylglutaryl-CoA <=> Acetyl-CoA + Acetoacetate (R01360, EC 4.1.3.4). Catalysed by hydroxymethylglutaryl-CoA lyase: NE857_11995.

## Further reactions
3-Methyl-2-oxobutanoic acid + Thiamin diphosphate => 2-Methyl-1-hydroxypropyl-ThPP. 3-Methyl-2-oxobutanoic acid + Thiamin diphosphate <=> 2-Methyl-1-hydroxypropyl-ThPP + CO2 (R07599, EC 1.2.4.4). Catalysed by 2-oxoisovalerate dehydrogenase E1 component subunit alpha: pdhA, NE857_11010, NE857_24080; 2-oxoisovalerate dehydrogenase E1 component subunit beta: NE857_00720, NE857_11005, NE857_24075, NE857_32920.
2-Methyl-1-hydroxypropyl-ThPP + Enzyme N6-(lipoyl)lysine <=> [Dihydrolipoyllysine-residue (2-methylpropanoyl)transferase] S-(2-methylpropanoyl)dihydrolipoyllysine + Thiamin diphosphate (R07600, EC 1.2.4.4). Catalysed by 2-oxoisovalerate dehydrogenase E1 component subunit alpha: pdhA, NE857_11010, NE857_24080; 2-oxoisovalerate dehydrogenase E1 component subunit beta: NE857_00720, NE857_11005, NE857_24075, NE857_32920.
(S)-3-Methyl-2-oxopentanoic acid + Thiamin diphosphate => 2-Methyl-1-hydroxybutyl-ThPP. (S)-3-Methyl-2-oxopentanoic acid + Thiamin diphosphate <=> 2-Methyl-1-hydroxybutyl-ThPP + CO2 (R07603, EC 1.2.4.4). Catalysed by 2-oxoisovalerate dehydrogenase E1 component subunit alpha: pdhA, NE857_11010, NE857_24080; 2-oxoisovalerate dehydrogenase E1 component subunit beta: NE857_00720, NE857_11005, NE857_24075, NE857_32920.
Enzyme N6-(lipoyl)lysine + 2-Methyl-1-hydroxybutyl-ThPP => [Dihydrolipoyllysine-residue (2-methylpropanoyl)transferase] S-(2-methylbutanoyl)dihydrolipoyllysine + Thiamin diphosphate. 2-Methyl-1-hydroxybutyl-ThPP + Enzyme N6-(lipoyl)lysine <=> [Dihydrolipoyllysine-residue (2-methylpropanoyl)transferase] S-(2-methylbutanoyl)dihydrolipoyllysine + Thiamin diphosphate (R07604, EC 1.2.4.4). Catalysed by 2-oxoisovalerate dehydrogenase E1 component subunit alpha: pdhA, NE857_11010, NE857_24080; 2-oxoisovalerate dehydrogenase E1 component subunit beta: NE857_00720, NE857_11005, NE857_24075, NE857_32920.
[Dihydrolipoyllysine-residue (2-methylpropanoyl)transferase] S-(2-methylbutanoyl)dihydrolipoyllysine => (S)-2-Methylbutanoyl-CoA + Enzyme N6-(dihydrolipoyl)lysine. (S)-2-Methylbutanoyl-CoA + Enzyme N6-(dihydrolipoyl)lysine <=> CoA + [Dihydrolipoyllysine-residue (2-methylpropanoyl)transferase] S-(2-methylbutanoyl)dihydrolipoyllysine (R03174, EC 2.3.1.168). Catalysed by 2-oxoisovalerate dehydrogenase E2 component (dihydrolipoyl transacylase): NE857_00715, NE857_11000, NE857_32915.
(S)-2-Methylbutanoyl-CoA => 2-Methylbut-2-enoyl-CoA. (S)-2-Methylbutanoyl-CoA + Acceptor <=> 2-Methylbut-2-enoyl-CoA + Reduced acceptor (R03172, EC 1.3.8.5, 1.3.8.7). Catalysed by acyl-CoA dehydrogenase: NE857_04130, NE857_20880, NE857_24585, NE857_25355, NE857_25410; short-chain 2-methylacyl-CoA dehydrogenase: NE857_24205.
2-Methylbut-2-enoyl-CoA => (2S,3S)-3-Hydroxy-2-methylbutanoyl-CoA. (2S,3S)-3-Hydroxy-2-methylbutanoyl-CoA <=> 2-Methylbut-2-enoyl-CoA + H2O (R04204, EC 4.2.1.17). Catalysed by enoyl-CoA hydratase: NE857_07470.
2-Methylacetoacetyl-CoA => Propanoyl-CoA + Acetyl-CoA. Propanoyl-CoA + Acetyl-CoA <=> CoA + 2-Methylacetoacetyl-CoA (R00927, EC 2.3.1.16). Catalysed by acetyl-CoA acyltransferase: NE857_20405, NE857_23455, NE857_30440.
Acetyl-CoA <=> Acetoacetyl-CoA. 2 Acetyl-CoA <=> CoA + Acetoacetyl-CoA (R00238, EC 2.3.1.16, 2.3.1.9). Catalysed by acetyl-CoA C-acetyltransferase: NE857_30440, NE857_06340, NE857_08025, NE857_21035; acetyl-CoA acyltransferase: NE857_20405, NE857_23455, NE857_30440.
[Dihydrolipoyllysine-residue (2-methylpropanoyl)transferase] S-(2-methylpropanoyl)dihydrolipoyllysine => 2-Methylpropanoyl-CoA + Enzyme N6-(dihydrolipoyl)lysine. 2-Methylpropanoyl-CoA + Enzyme N6-(dihydrolipoyl)lysine <=> CoA + [Dihydrolipoyllysine-residue (2-methylpropanoyl)transferase] S-(2-methylpropanoyl)dihydrolipoyllysine (R02662, EC 2.3.1.168). Catalysed by 2-oxoisovalerate dehydrogenase E2 component (dihydrolipoyl transacylase): NE857_00715, NE857_11000, NE857_32915.
2-Methylpropanoyl-CoA => 2-Methylprop-2-enoyl-CoA. 2-Methylpropanoyl-CoA + Acceptor <=> 2-Methylprop-2-enoyl-CoA + Reduced acceptor (R02661, EC 1.3.8.5, 1.3.8.7). Catalysed by acyl-CoA dehydrogenase: NE857_04130, NE857_20880, NE857_24585, NE857_25355, NE857_25410; short-chain 2-methylacyl-CoA dehydrogenase: NE857_24205.
2-Methylprop-2-enoyl-CoA => (S)-3-Hydroxyisobutyryl-CoA. 2-Methylprop-2-enoyl-CoA + H2O <=> (S)-3-Hydroxyisobutyryl-CoA (R04224, EC 4.2.1.17). Catalysed by enoyl-CoA hydratase: NE857_07470.
(S)-3-Hydroxyisobutyrate <=> (S)-Methylmalonate semialdehyde. (S)-3-Hydroxyisobutyrate + NAD+ <=> (S)-Methylmalonate semialdehyde + NADH + H+ (R05066, EC 1.1.1.31). Catalysed by 3-hydroxyisobutyrate dehydrogenase: mmsB (NE857_03895).
(S)-Methylmalonate semialdehyde => Methylmalonate. (S)-Methylmalonate semialdehyde + NAD+ + H2O <=> Methylmalonate + NADH + H+ (R03869, EC 1.2.1.3). Catalysed by aldehyde dehydrogenase (NAD+): NE857_00685, NE857_12175, NE857_16015, NE857_24115, NE857_25655.
Methylmalonate => (R)-Methylmalonyl-CoA. Methylmalonate + CoA + ATP <=> (R)-Methylmalonyl-CoA + AMP + Diphosphate (R03383, EC 6.2.1.-). Catalysed by malonyl-CoA/methylmalonyl-CoA synthetase: NE857_18720.
3-Methylcrotonyl-CoA <=> 3-Hydroxyisovaleryl-CoA. 3-Hydroxyisovaleryl-CoA <=> 3-Methylcrotonyl-CoA + H2O (R04137, EC 4.2.1.17). Catalysed by enoyl-CoA hydratase: NE857_07470.
Acetoacetate => Acetoacetyl-CoA. ATP + Acetoacetate + CoA <=> AMP + Diphosphate + Acetoacetyl-CoA (R01357, EC 6.2.1.16). Catalysed by acetoacetyl-CoA synthetase: NE857_24140.
L-Valine <=> 3-Methyl-2-oxobutanoic acid. L-Valine + 2-Oxoglutarate <=> 3-Methyl-2-oxobutanoic acid + L-Glutamate (R01214, EC 2.6.1.42). Catalysed by branched-chain amino acid aminotransferase: NE857_06950, NE857_24255.
2-Methyl-3-oxopropanoate => Propanoyl-CoA. 2-Methyl-3-oxopropanoate + CoA + NAD+ <=> Propanoyl-CoA + CO2 + NADH + H+ (R00922, EC 1.2.1.27). Catalysed by malonate-semialdehyde dehydrogenase (acetylating) / methylmalonate-semialdehyde dehydrogenase: NE857_03880, NE857_27530.
L-Isoleucine <=> (S)-3-Methyl-2-oxopentanoic acid. L-Isoleucine + 2-Oxoglutarate <=> (S)-3-Methyl-2-oxopentanoic acid + L-Glutamate (R02199, EC 2.6.1.42). Catalysed by branched-chain amino acid aminotransferase: NE857_06950, NE857_24255.
L-3-Aminoisobutanoate <=> (S)-Methylmalonate semialdehyde. L-3-Aminoisobutanoate + 2-Oxoglutarate <=> (S)-Methylmalonate semialdehyde + L-Glutamate (R04188, EC 2.6.1.22). Catalysed by 4-aminobutyrate aminotransferase / (S)-3-amino-2-methylpropionate transaminase / 5-aminovalerate transaminase: gabT (NE857_27510).

## Other genes on the map
NE857_24920: enoyl-CoA hydratase-related protein

## Modules complete in this genome
Propanoyl-CoA metabolism, propanoyl-CoA => succinyl-CoA (M00741)
